9597 (GEMsforTrophicLevels): Amino sugar and nucleotide sugar metabolism
Organism: Pan paniscus
38 reactions and 31 genes.

- 2 chitin-component + H2O => chitobiose in the extracellular. HMR_3986, encoded by CHIA or CHIT1. PMID 17267599.
- chitobiose + H2O => 2 N-acetylglucosamine in the lysosome. HMR_3988 (EC 3.2.1.52), encoded by ENSPPAG00000037219 or HEXB or HEXD. PMID 10481922, 2423070, 6219664, 758959.
- H+ + UDP-glucuronate => CO2 + UDP-xylose in the endoplasmic reticulum. UDP-D-Glucuronate Carboxy-Lyase (UDP-D-Xylose-Forming) (EC 4.1.1.35), encoded by UXS1. PMID 11877387.
- ATP + glucosamine => ADP + glucosamine-6-phosphate + H+ in the cytosol. HMR_4494 (EC 2.7.1.1), encoded by GCK or HKDC1 or HK3 or HK2 or HK1. PMID 16906315, 7061426, 7150652, 8717435.
- glucosamine-6-phosphate + H2O => fructose-6-phosphate + H+ + NH3 in the cytosol. HMR_4299 (EC 3.5.99.6), encoded by GNPDA1 or GNPDA2. PMID 10481053, 12965206, 14484386, 7577655.
- fructose-6-phosphate + glutamine => glucosamine-6-phosphate + glutamate in the cytosol. HMR_4300 (EC 2.6.1.16), encoded by GFPT2 or GFPT1. PMID 10806197, 1247594.
- acetyl-CoA + glucosamine-6-phosphate => CoA + H+ + N-acetylglucosamine-6-phosphate in the cytosol. HMR_4628 (EC 2.3.1.4), encoded by GNPNAT1. PMID 10777580, 13428743, 2390284.
- H2O + N-acetylglucosamine-6-phosphate => acetate + glucosamine-6-phosphate in the cytosol. HMR_4629 (EC 3.5.1.25), encoded by AMDHD2.
- N-acetylglucosamine-6-phosphate => N-acetylglucosamine-1-phosphate in the cytosol. HMR_4631 (EC 5.4.2.3), encoded by PGM3. PMID 11004509, 1149741.
- H+ + N-acetylglucosamine-1-phosphate + UTP => PPi + UDP-N-acetylglucosamine in the cytosol. HMR_4158 (EC 2.7.7.23), encoded by UAP1 or UAP1L1. PMID 6303311.
- UDP-N-acetyl-D-galactosamine <=> UDP-N-acetylglucosamine in the cytosol. HMR_4159 (EC 5.1.3.7), encoded by GALE. PMID 11841944, 2820646, 656081.
- H2O + UDP-N-acetylglucosamine => H+ + N-acetyl-D-mannosamine + UDP in the cytosol. HMR_4526 (EC 5.1.3.14), encoded by GNE. PMID 10431835, 15748884, 3740419, 4337336, 5063602, 5417402, 9305887, 9305888.
- N-acetyl-D-mannosamine <=> N-acetylglucosamine in the cytosol. HMR_4527 (EC 5.1.3.8), encoded by RENBP. PMID 10502668, 11098137, 3977862, 3995085, 6303311, 9990133.
- ATP + N-acetylglucosamine => ADP + H+ + N-acetylglucosamine-6-phosphate in the cytosol. HMR_4524 (EC 2.7.1.59), encoded by NAGK. PMID 10824116, 9523722.
- ATP + N-acetyl-D-mannosamine => ADP + H+ + N-acetylmannosamine-6-phosphate in the cytosol. HMR_4528 (EC 2.7.1.60), encoded by GNE. PMID 10431835, 6303311.
- H2O + N-acetylmannosamine-6-phosphate + PEP => N-acetylneuraminate-9-phosphate + Pi in the cytosol. HMR_4529 (EC 2.5.1.56, 2.5.1.57), encoded by NANS. PMID 10749855, 11886839, 3977862, 6093772.
- H2O + N-acetylneuraminate-9-phosphate => N-acetylneuraminate + Pi in the cytosol. HMR_4530 (EC 3.1.3.29), encoded by NANP. PMID 16237198, 6093772, 6651781.
- H+ + N-acetylneuraminate + NADH + O2 => H2O + NAD+ + neungc in the cytosol. HMR_4531 (EC 1.14.18.2), no gene assigned. PMID 11522391, 12192086.
- CMP-neuNGc + PPi <=> CTP + neungc in the cytosol. HMR_4532 (EC 2.7.7.43), encoded by CMAS. PMID 1577759, 422125, 4288894, 4803836, 9689047.
- CTP + N-acetylneuraminate => CMP-N-acetylneuraminate + PPi in the cytosol. HMR_8377 (EC 2.7.7.43), encoded by CMAS.
- N-acetyl-D-mannosamine + pyruvate <=> N-acetylneuraminate in the cytosol. HMR_8373, encoded by NPL.
- H2O + UDP-N-acetylglucosamine => H+ + N-acetyl-D-mannosamine + UDP in the endoplasmic reticulum. HMR_4525 (EC 5.1.3.14), encoded by GNE. PMID 10431835, 15748884, 3740419, 4337336, 5063602, 5417402, 9305887, 9305888.
- CMP-neuNGc + H2O + NAD+ => CMP-N-acetylneuraminate + H+ + NADH + O2 in the cytosol. HMR_4533 (EC 1.14.18.2), no gene assigned. PMID 11211935, 2249689, 8112313.
- CMP-neuNGc + H2O + NADP+ => CMP-N-acetylneuraminate + H+ + NADPH + O2 in the cytosol. HMR_4534 (EC 1.14.18.2), no gene assigned. PMID 10052592, 1964451, 2249689.
- CMP-N-acetylneuraminate + PPi <=> CTP + N-acetylneuraminate in the nucleus. HMR_4536 (EC 2.7.7.43), encoded by CMAS. PMID 6084482, 9689047.
- dTTP + glucose-1-phosphate + H+ => dTDP-glucose + PPi in the cytosol. HMR_7696, no gene assigned.
- dTDP-glucose => 4,6-dideoxy-4-oxo-dTDP-D-glucose + H2O in the cytosol. HMR_7697 (EC 4.2.1.46), encoded by TGDS.
- 4,6-dideoxy-4-oxo-dTDP-D-glucose => dTDP-4-dehydro-6-deoxy-L-mannose in the cytosol. HMR_8674, no gene assigned.
- dTDP-4-dehydro-6-deoxy-L-mannose + H+ + NADPH => dTDP-6-deoxy-L-mannose + NADP+ in the cytosol. HMR_8675, no gene assigned.
- dTDP-galactose <=> dTDP-glucose in the cytosol. HMR_7698 (EC 5.1.3.2), encoded by GALE.
- ATP + N-acetylgalactosamine => ADP + H+ + N-acetylgalactosamine-1-phosphate in the cytosol. HMR_8366, no gene assigned.
- H+ + N-acetylgalactosamine-1-phosphate + UTP => PPi + UDP-N-acetyl-D-galactosamine in the cytosol. HMR_8368, no gene assigned.
- ITP + N-acetylgalactosamine => H+ + IDP + N-acetylgalactosamine-1-phosphate in the cytosol. HMR_8367, no gene assigned.
- H2O + mannose-6-phosphate + PEP => 3-deoxy-D-glycero-D-galacto-2-nonulosonic acid-9-phosphate + Pi in the cytosol. HMR_8371, encoded by NANS.
- 3-deoxy-D-glycero-D-galacto-2-nonulosonic acid-9-phosphate + H2O => 3-deoxy-D-glycero-D-galacto-2-nonulosonic acid + Pi in the cytosol. HMR_8372, no gene assigned.
- chitin-component + H2O => N-acetylglucosamine in the cytosol. HMR_8375 (EC 3.2.1.14), encoded by CHIA or MANSC1 or CHI3L1 or CHIT1.
- chitin-component + H2O => N-acetylglucosamine in the extracellular. HMR_8376 (EC 3.2.1.14), encoded by CHIA.
- H+ + UDP-glucuronate => CO2 + UDP-xylose in the Golgi apparatus. HMR_8672 (EC 4.1.1.35), encoded by UXS1.